A KEGG organism pathway
Organism: Micromonas pusilla (Eukaryotes > Plants > Green algae > Mamiellophyceae)
Genes are placed on KEGG's reference pathway by orthology. The organism may not use every step.

Reactions
  Phenylpyruvate <=> L-Phenylalanine. L-Phenylalanine + 2-Oxoglutarate <=> Phenylpyruvate + L-Glutamate (R00694, EC 2.6.1.1, 2.6.1.5, 2.6.1.9). Catalysed by aspartate aminotransferase, chloroplastic: ASP1 (MICPUCDRAFT_30404); tyrosine aminotransferase: TAT (MICPUCDRAFT_25369); histidinol-phosphate aminotransferase: MICPUCDRAFT_49460; bifunctional aspartate aminotransferase and glutamate/aspartate-prephenate aminotransferase: ASP2 (MICPUCDRAFT_71025).
  Phenylpyruvate => 2-Hydroxyphenylacetate. Phenylpyruvate + Oxygen <=> 2-Hydroxyphenylacetate + CO2 (R01372, EC 1.13.11.27). Catalysed by 4-hydroxyphenylpyruvate dioxygenase: JGI:MicpuC2_12391 (MICPUCDRAFT_12391).
  Phenylpyruvate <=> 2-Hydroxy-3-phenylpropenoate (R01378, EC 5.3.2.1). Catalysed by phenylpyruvate tautomerase: MICPUCDRAFT_9312.
  2-Phenylacetamide => Phenylacetic acid. 2-Phenylacetamide + H2O <=> Phenylacetic acid + Ammonia (R02540, EC 3.5.1.4). Catalysed by amidase: TOC64-1 (MICPUCDRAFT_45582).
  Phenethylamine <=> Phenylacetaldehyde. Phenethylamine + Oxygen + H2O <=> Phenylacetaldehyde + Ammonia + Hydrogen peroxide (R02613, EC 1.4.3.21). Catalysed by primary-amine oxidase: JGI:MicpuC2_45402 (MICPUCDRAFT_45402).

The pathway described above: Phenylalanine metabolism - Micromonas pusilla
KEGG pathway mpp00360
Class: Metabolism > Amino acid metabolism
